Target: A0A0G2JXN7
Organism: Rattus norvegicus (translated from human by orthology)
Identifier: A0A0G2JXN7

Regulation collected from pathway and interaction resources:
A6J4J4 acts on A0A0G2JXN7 [SPIKE; PMID 17525332]
Rock2 activates A0A0G2JXN7 [SIGNOR, iPTMnet; PMID 20697158]
Src (Proto-oncogene tyrosine-protein kinase Src) activates A0A0G2JXN7 [SIGNOR; PMID 23804646]
Signalling regulators without a cited paper, each activates A0A0G2JXN7: A0A8I6AM23, Cd40lg, Il2rg, Il4, Il4r, Jak3 [Wang]
Nfkb1 induces transcription of A0A0G2JXN7 [ExTRI, HOCOMOCO, ReMap, RegNetwork, TRED, TRRUST, DoRothEA confidence A; PMID 12218129, 16272311, 17018379]
A0A0G2JSI8 regulates transcription of A0A0G2JXN7 [HTRIdb; PMID 20610535]
Batf (Basic leucine zipper transcriptional factor ATF-like) induces transcription of A0A0G2JXN7 [Pavlidis2021, ReMap, DoRothEA confidence D; PMID 26278622]
Bcl6 represses transcription of A0A0G2JXN7 [HOCOMOCO, ReMap, TRRUST, DoRothEA confidence A; PMID 10601358]
Cebpb (CCAAT/enhancer-binding protein beta) induces transcription of A0A0G2JXN7 [ENCODE-distal, TRRUST, DoRothEA confidence D; PMID 19717648]
D4A2J9 induces transcription of A0A0G2JXN7 [IntAct; PMID 27505670]
Foxo1 (Forkhead box protein O1) induces transcription of A0A0G2JXN7 [Pavlidis2021; PMID 29339772]
Foxp3 regulates transcription of A0A0G2JXN7 [HTRIdb; PMID 20554955]
Kdm6b induces transcription of A0A0G2JXN7 [SIGNOR; PMID 22025054]
Maf induces transcription of A0A0G2JXN7 [Pavlidis2021, ReMap, DoRothEA confidence D; PMID 26278622]
Rela induces transcription of A0A0G2JXN7 [RegNetwork, TRED, TRRUST, DoRothEA confidence A; PMID 17018379]
Binding partners, no direction known: A0A0G2JXN7 [HINT, InnateDB; PMID 17785208, 18568025, 34196610, 37683642]; A0A8I6AKC1 [HPRD, SPIKE; PMID 10196196, 16189514]; A6JXQ0 [HPRD, Wang; PMID 11956291]; Bcl6 [HINT, HPRD, InnateDB, Wang; PMID 10601358, 11342629, 17785208, 38164749]; Fkbp4 [HPRD, InnateDB, SPIKE; PMID 10714679, 16189514]; Myd88 [HPRD, InnateDB; PMID 16236719, 18188453, 24670424]; Prdm1 [HPRD, SPIKE; PMID 11342629, 16713569]; Spi1 [BioGRID, HINT, HPRD, Lit-BM-17; PMID 10022840, 12372320, 16272311]; Traf2 [HPRD, SPIKE; PMID 16189514, 16713569]